DNA replication in Bacillus aquiflavi

Class: Genetic information processing. Proteins placed by automatic annotation (unreviewed entries).

Member: ribonucleoside-diphosphate reductase (EC 1.17.4.1). Genes: G4D64_13130 (A0A6B3VZS4), G4D64_13135 (A0A6B3W3A1)
  a 2'-deoxyribonucleoside 5'-diphosphate + [thioredoxin]-disulfide + H2O = a ribonucleoside 5'-diphosphate + [thioredoxin]-dithiol [RHEA:23252]
